MapMan bin: Solute transport > carrier-mediated transport > BART superfamily > AEC family > auxin transporter (PILS)
Species: Brassica napus
Database: MapMan bin assignment (PLAZA 5.0)
Identifier: 24.2.5.2.2
Parent bin: Solute transport > carrier-mediated transport > BART superfamily > AEC family

Genes assigned to this bin (20):
A02p20760, A02p44630, A05p19590, A06p16930, A07p03540, A07p28460, A07p37510, A07p42190, A08p03030, A09p10230, A09p11410, C02p32900, C03p89790, C05p19560, C05p32590, C06p31990, C06p45210, C07p05760, C09p12120, C09p13430
